Pathway: Porphyrin metabolism - Sphingomonas melonis
KEGG pathway smy00860
Organism: Sphingomonas melonis (Prokaryotes > Bacteria > Alphaproteobacteria > Sphingomonas)
The steps and any description are KEGG's general ones. This genome's genes are matched to them by orthology.
Class: Metabolism > Metabolism of cofactors and vitamins

[Heme biosynthesis, plants and bacteria, glutamate => heme (module M00121, partly present)]
1) L-Glutamate => L-Glutamyl-tRNA(Glu). tRNA(Glu) + L-Glutamate + ATP <=> L-Glutamyl-tRNA(Glu) + Diphosphate + AMP (R05578, EC 6.1.1.17). Catalysed by glutamyl-tRNA synthetase: BJP26_02845, BJP26_10050.
2) L-Glutamyl-tRNA(Glu) => (S)-4-Amino-5-oxopentanoate. Reaction R04109. No gene is listed for this step.
3) (S)-4-Amino-5-oxopentanoate => 5-Aminolevulinate. Reaction R02272. No gene is listed for this step.
4) 5-Aminolevulinate => Porphobilinogen. 2 5-Aminolevulinate <=> Porphobilinogen + 2 H2O (R00036, EC 4.2.1.24). Catalysed by porphobilinogen synthase: BJP26_08985.
5) Porphobilinogen => Hydroxymethylbilane. 4 Porphobilinogen + H2O <=> Hydroxymethylbilane + 4 Ammonia (R00084, EC 2.5.1.61). Catalysed by hydroxymethylbilane synthase: BJP26_02335.
6) Hydroxymethylbilane => Uroporphyrinogen III. Hydroxymethylbilane <=> Uroporphyrinogen III + H2O (R03165, EC 4.2.1.75). Catalysed by uroporphyrinogen-III synthase: BJP26_02340.
7) Uroporphyrinogen III => Coproporphyrinogen III. Uroporphyrinogen III <=> Coproporphyrinogen III + 4 CO2 (R03197, EC 4.1.1.37). Catalysed by uroporphyrinogen decarboxylase: BJP26_03130.
8) Coproporphyrinogen III => Protoporphyrinogen IX. Coproporphyrinogen III + Oxygen <=> Protoporphyrinogen IX + 2 CO2 + 2 H2O (R03220, EC 1.3.3.3). Catalysed by coproporphyrinogen III oxidase: BJP26_05355. Alternatively: Coproporphyrinogen III + 2 S-Adenosyl-L-methionine <=> Protoporphyrinogen IX + 2 CO2 + 2 L-Methionine + 2 5'-Deoxyadenosine (R06895, EC 1.3.98.3). Catalysed by oxygen-independent coproporphyrinogen III oxidase: BJP26_07045.
9) Protoporphyrinogen IX => Protoporphyrin. Protoporphyrinogen IX + 3 Acceptor <=> Protoporphyrin + 3 Reduced acceptor (R12605, EC 1.3.99.-). Catalysed by protoporphyrinogen IX oxidase: BJP26_03125.
10) Protoporphyrin => Heme. Protoporphyrin + Fe2+ <=> Heme + 2 H+ (R00310, EC 4.98.1.1). Catalysed by protoporphyrin/coproporphyrin ferrochelatase: BJP26_02120.

[Siroheme biosynthesis, glutamyl-tRNA => siroheme (module M00846, partly present)]
1) L-Glutamyl-tRNA(Glu) => (S)-4-Amino-5-oxopentanoate. Reaction R04109. No gene is listed for this step.
2) (S)-4-Amino-5-oxopentanoate => 5-Aminolevulinate. Reaction R02272. No gene is listed for this step.
3) 5-Aminolevulinate => Porphobilinogen. Reaction R00036 (BJP26_08985), as in step 4 of module M00121.
4) Porphobilinogen => Hydroxymethylbilane. Reaction R00084 (BJP26_02335), as in step 5 of module M00121.
5) Hydroxymethylbilane => Uroporphyrinogen III. Reaction R03165 (BJP26_02340), as in step 6 of module M00121.
6) Uroporphyrinogen III => Precorrin 2. 2 S-Adenosyl-L-methionine + Uroporphyrinogen III <=> 2 S-Adenosyl-L-homocysteine + Precorrin 2 (R03194, EC 2.1.1.107). Catalysed by uroporphyrin-III C-methyltransferase / precorrin-2 dehydrogenase / sirohydrochlorin ferrochelatase: BJP26_01490; uroporphyrin-III C-methyltransferase: BJP26_10620.
7) Precorrin 2 => Sirohydrochlorin. Precorrin 2 + NAD+ <=> Sirohydrochlorin + NADH + H+ (R03947, EC 1.3.1.76). Catalysed by uroporphyrin-III C-methyltransferase / precorrin-2 dehydrogenase / sirohydrochlorin ferrochelatase: BJP26_01490.
8) Sirohydrochlorin => Siroheme. Siroheme + 2 H+ <=> Fe2+ + Sirohydrochlorin (R02864, EC 4.99.1.4). Catalysed by uroporphyrin-III C-methyltransferase / precorrin-2 dehydrogenase / sirohydrochlorin ferrochelatase: BJP26_01490.

[Further reactions]
Hydrogenobyrinate a,c diamide => Cob(II)yrinate a,c diamide. Hydrogenobyrinate a,c diamide + Cobalt ion + ATP + H2O <=> Cob(II)yrinate a,c diamide + Orthophosphate + ADP + H+ (R05227, EC 6.6.1.2). Catalysed by cobaltochelatase CobN: BJP26_09680; cobaltochelatase CobS: BJP26_05640; cobaltochelatase CobT: BJP26_05645.
Cob(II)yrinate a,c diamide => Adenosyl cobyrinate a,c diamide. 2 ATP + 2 Cob(II)yrinate a,c diamide + [Reduced NADPH---hemoprotein reductase] <=> 2 Triphosphate + 2 Adenosyl cobyrinate a,c diamide + [Oxidized NADPH---hemoprotein reductase] (R12184, EC 2.5.1.17). Catalysed by cob(I)alamin adenosyltransferase: BJP26_02540.
Coproporphyrin III => Fe-coproporphyrin III. Fe-coproporphyrin III + 2 H+ <=> Coproporphyrin III + Fe2+ (R11329, EC 4.99.1.9). Catalysed by protoporphyrin/coproporphyrin ferrochelatase: BJP26_02120.
Cob(I)yrinate a,c diamide => Adenosyl cobyrinate a,c diamide. Cob(I)yrinate a,c diamide + ATP <=> Adenosyl cobyrinate a,c diamide + Triphosphate (R05220, EC 2.5.1.17). Catalysed by cob(I)alamin adenosyltransferase: BJP26_02540.
Uroporphyrinogen I => Coproporphyrinogen I. Uroporphyrinogen I <=> Coproporphyrinogen I + 4 CO2 (R04972, EC 4.1.1.37). Catalysed by uroporphyrinogen decarboxylase: BJP26_03130.
Fe2+ => Fe3+. Oxygen + 4 Fe2+ + 4 H+ <=> 4 Fe3+ + 2 H2O (R00078, EC 1.16.3.1). Catalysed by bacterioferritin: BJP26_10710.
Heme => Heme O. Heme + H2O + trans,trans-Farnesyl diphosphate <=> Heme O + Diphosphate (R07411, EC 2.5.1.141). Catalysed by heme o synthase: BJP26_01600.
Cob(I)alamin => Cobamide coenzyme. ATP + Cob(I)alamin <=> Triphosphate + Cobamide coenzyme (R01492, EC 2.5.1.17). Catalysed by cob(I)alamin adenosyltransferase: BJP26_02540.
Cobinamide => Adenosyl cobinamide. ATP + Cobinamide <=> Triphosphate + Adenosyl cobinamide (R07268, EC 2.5.1.17). Catalysed by cob(I)alamin adenosyltransferase: BJP26_02540.
